Path2Models BMID000000141562: Butirosin and neomycin biosynthesis
Organism: Burkholderia sp. (strain CCGE1003)
3 reactions and 13 genes.
The model assigns no subsystems; reactions are grouped by the KEGG pathway of their KEGG reaction, so a group may be only a fragment of its pathway. Arrows are two-way because the pipeline did not curate directions.

1. ATP:D-glucose 6-phosphotransferase, EC 2.7.1.1, 2.7.1.2
   H(+) + beta-D-glucose 6-phosphate(2-) + ADP ⇌ ATP + D-glucopyranose  (intracellular)
   Genes: BC1003_0884
   KEGG R00299

2. FMNH2:NADP+ oxidoreductase, EC 1.5.1.-, 1.5.1.29, 1.5.1.38, 1.5.1.39
   2 H(+) + flavin mononucleotide + NADPH ⇌ FMNH2 + NADP(+)  (intracellular)
   Genes: BC1003_5513 or MetaCyc_GBXV_4124_MONOMER or MetaCyc_GBXV_4606_MONOMER or MetaCyc_GBXV_5588_MONOMER
   KEGG R05706

3. FMNH2:NAD+ oxidoreductase, EC 1.5.1.-, 1.5.1.29, 1.5.1.39, 1.5.1.41, 1.5.1.42
   2 H(+) + NADH(2-) + flavin mononucleotide ⇌ FMNH2 + NAD(+)  (intracellular)
   Genes: BC1003_5513 or MetaCyc_GBXV_3979_MONOMER or MetaCyc_GBXV_4083_MONOMER or MetaCyc_GBXV_4540_MONOMER or MetaCyc_GBXV_4910_MONOMER or MetaCyc_GBXV_5964_MONOMER or MetaCyc_GBXV_686_MONOMER or MetaCyc_GBXV_1105_MONOMER or MetaCyc_GBXV_3548_MONOMER
   KEGG R05705

Genes: BC1003_0884, BC1003_5513, MetaCyc_GBXV_4124_MONOMER, MetaCyc_GBXV_4606_MONOMER, MetaCyc_GBXV_5588_MONOMER, MetaCyc_GBXV_3979_MONOMER, MetaCyc_GBXV_4083_MONOMER, MetaCyc_GBXV_4540_MONOMER, MetaCyc_GBXV_4910_MONOMER, MetaCyc_GBXV_5964_MONOMER, MetaCyc_GBXV_686_MONOMER, MetaCyc_GBXV_1105_MONOMER, MetaCyc_GBXV_3548_MONOMER